Lysine degradation - Anopheles maculipalpis
KEGG pathway amap00310
Organism: Anopheles maculipalpis (Eukaryotes > Animals > Insects > Diptera)
The steps and any description are KEGG's general ones. This genome's genes are matched to them by orthology.
Only part of this genome's gene assignments is listed here.
Class: Metabolism > Amino acid metabolism

[Lysine degradation, lysine => saccharopine => acetoacetyl-CoA (module M00032, partly present)]
1. L-Lysine => N6-(L-1,3-Dicarboxypropyl)-L-lysine. N6-(L-1,3-Dicarboxypropyl)-L-lysine + NADP+ + H2O <=> L-Lysine + 2-Oxoglutarate + NADPH + H+ (R00716, EC 1.5.1.8). Catalysed by alpha-aminoadipic semialdehyde synthase: LKRSDH (126564046).
2. N6-(L-1,3-Dicarboxypropyl)-L-lysine <=> L-2-Aminoadipate 6-semialdehyde. N6-(L-1,3-Dicarboxypropyl)-L-lysine + NAD+ + H2O <=> L-Glutamate + L-2-Aminoadipate 6-semialdehyde + NADH + H+ (R02313, EC 1.5.1.9). Catalysed by alpha-aminoadipic semialdehyde synthase: LKRSDH.
3. L-2-Aminoadipate 6-semialdehyde => L-2-Aminoadipate. L-2-Aminoadipate 6-semialdehyde + NAD+ + H2O <=> L-2-Aminoadipate + NADH + H+ (R03102, EC 1.2.1.31). Catalysed by aldehyde dehydrogenase family 7 member A1: Aldh7A1 (126557019). Alternatively: L-2-Aminoadipate 6-semialdehyde + NADP+ + H2O <=> L-2-Aminoadipate + NADPH + H+ (R03103, EC 1.2.1.31). Catalysed by aldehyde dehydrogenase family 7 member A1: Aldh7A1.
4. L-2-Aminoadipate <=> 2-Oxoadipate. Reaction R01939.
5. 2-Oxoadipate + Enzyme N6-(lipoyl)lysine => [Dihydrolipoyllysine-residue succinyltransferase] S-glutaryldihydrolipoyllysine. 2-Oxoadipate + Enzyme N6-(lipoyl)lysine <=> [Dihydrolipoyllysine-residue succinyltransferase] S-glutaryldihydrolipoyllysine + CO2 (R01940, EC 1.2.4.-). Catalysed by 2-oxoadipate dehydrogenase E1 component: 126567971. Alternatively: 2-Oxoadipate + Thiamin diphosphate <=> 4-Carboxy-1-hydroxybutyryl-ThPP + CO2 (R13166, EC 1.2.4.-). Catalysed by 2-oxoadipate dehydrogenase E1 component: 126567971. Then: 4-Carboxy-1-hydroxybutyryl-ThPP + Enzyme N6-(lipoyl)lysine <=> [Dihydrolipoyllysine-residue succinyltransferase] S-glutaryldihydrolipoyllysine + Thiamin diphosphate (R13167, EC 1.2.4.-). Catalysed by 2-oxoadipate dehydrogenase E1 component: 126567971.
6. [Dihydrolipoyllysine-residue succinyltransferase] S-glutaryldihydrolipoyllysine => Glutaryl-CoA. Glutaryl-CoA + Enzyme N6-(dihydrolipoyl)lysine <=> CoA + [Dihydrolipoyllysine-residue succinyltransferase] S-glutaryldihydrolipoyllysine (R02571, EC 2.3.1.61). Catalysed by 2-oxoglutarate dehydrogenase E2 component (dihydrolipoamide succinyltransferase): 126557861.
* Alternative to steps 5-6: 2-Oxoadipate => Glutaryl-CoA. 2-Oxoadipate + CoA + NAD+ <=> Glutaryl-CoA + CO2 + NADH + H+ (R01933, EC 1.2.1.-). Catalysed by dihydrolipoyl dehydrogenase: 126568145; 2-oxoglutarate dehydrogenase E2 component (dihydrolipoamide succinyltransferase): 126557861; 2-oxoadipate dehydrogenase E1 component: 126567971.
7. New starting compound: Enzyme N6-(dihydrolipoyl)lysine => Enzyme N6-(lipoyl)lysine. Enzyme N6-(dihydrolipoyl)lysine + NAD+ <=> Enzyme N6-(lipoyl)lysine + NADH + H+ (R07618, EC 1.8.1.4). Catalysed by dihydrolipoyl dehydrogenase: 126568145.
8. From the product of step 6: Glutaryl-CoA => Crotonoyl-CoA. Glutaryl-CoA + Electron-transferring flavoprotein <=> Crotonoyl-CoA + Reduced electron-transferring flavoprotein + CO2 (R02488, EC 1.3.8.6). Catalysed by glutaryl-CoA dehydrogenase: 126564729.
9. Crotonoyl-CoA => (S)-3-Hydroxybutanoyl-CoA. (S)-3-Hydroxybutanoyl-CoA <=> Crotonoyl-CoA + H2O (R03026, EC 4.2.1.17). Catalysed by enoyl-CoA hydratase: Echs1 (126556240); enoyl-CoA hydratase / long-chain 3-hydroxyacyl-CoA dehydrogenase: Mtpalpha (126564157).
10. (S)-3-Hydroxybutanoyl-CoA <=> Acetoacetyl-CoA. (S)-3-Hydroxybutanoyl-CoA + NAD+ <=> Acetoacetyl-CoA + NADH + H+ (R01975, EC 1.1.1.35). Catalysed by 3-hydroxyacyl-CoA dehydrogenase: 126568388, 126568398.

[Further reactions]
* Acetoacetyl-CoA => Acetyl-CoA. 2 Acetyl-CoA <=> CoA + Acetoacetyl-CoA (R00238, EC 2.3.1.9). Catalysed by acetyl-CoA C-acetyltransferase: Acat2 (126558235), Acat1 (126567451).
* Protein lysine => Procollagen 5-hydroxy-L-lysine. Protein lysine + 2-Oxoglutarate + Oxygen <=> Procollagen 5-hydroxy-L-lysine + Succinate + CO2 (R03376, EC 1.14.11.4). Catalysed by procollagen-lysine,2-oxoglutarate 5-dioxygenase, invertebrate: Plod (126557219).
* Procollagen 5-hydroxy-L-lysine => 5-(D-Galactosyloxy)-L-lysine-procollagen. UDP-alpha-D-galactose + Procollagen 5-hydroxy-L-lysine <=> UDP + 5-(D-Galactosyloxy)-L-lysine-procollagen (R03380, EC 2.4.1.50). Catalysed by collagen beta-1,O-galactosyltransferase: 126568029.
* L-Hydroxylysine => 5-Phosphooxy-L-lysine. GTP + L-Hydroxylysine <=> GDP + 5-Phosphooxy-L-lysine (R03378, EC 2.7.1.81). Catalysed by hydroxylysine kinase: 126558182.
* Protein lysine => Protein N6-methyl-L-lysine. Protein lysine + S-Adenosyl-L-methionine <=> Protein N6-methyl-L-lysine + S-Adenosyl-L-homocysteine (R03875, EC 2.1.1.354, 2.1.1.355, 2.1.1.356, 2.1.1.357, 2.1.1.360, 2.1.1.361, 2.1.1.367, 2.1.1.60). Catalysed by [histone H3]-lysine9 N-methyltransferase (ecotropic virus integration site 1 protein): 126563889; [histone H3]-lysine4 N-trimethyltransferase ASH1L: ash1 (126556553); [histone H3]-lysine4 N-trimethyltransferase MLL1: trx (126559631); [histone H3]-lysine9 N-trimethyltransferase EHMT: G9a (126556599); [histone H3]-lysine4 N-trimethyltransferase SETD1: Set1 (126556615); [histone H3]-lysine36 N-dimethyltransferase NSD2: NSD (126556882); [histone H3]-lysine4/36 N-trimethyltransferase SMYD: Smyd3 (126565879); [histone H3]-lysine79 N-trimethyltransferase: gpp (126566488); [histone H4]-lysine20 N-methyltransferase SETD8: Set8 (126557552); [histone H3]-lysine27 N-trimethyltransferase EZH2: E(z) (126561709); calmodulin-lysine N-methyltransferase: 126564576.
* Protein N6-methyl-L-lysine => Protein N6,N6-dimethyl-L-lysine. S-Adenosyl-L-methionine + Protein N6-methyl-L-lysine <=> S-Adenosyl-L-homocysteine + Protein N6,N6-dimethyl-L-lysine (R04866, EC 2.1.1.354, 2.1.1.355, 2.1.1.356, 2.1.1.357, 2.1.1.360, 2.1.1.362, 2.1.1.60). Catalysed by [histone H3]-lysine4 N-trimethyltransferase ASH1L: ash1; [histone H3]-lysine4 N-trimethyltransferase MLL1: trx; [histone H3]-lysine9 N-trimethyltransferase EHMT: G9a; [histone H3]-lysine4 N-trimethyltransferase SETD1: Set1; [histone H3]-lysine36 N-dimethyltransferase NSD2: NSD; [histone H3]-lysine4/36 N-trimethyltransferase SMYD: Smyd3; [histone H3]-lysine79 N-trimethyltransferase: gpp; [histone H4]-N-methyl-L-lysine20 N-methyltransferase: 126560550; [histone H3]-lysine27 N-trimethyltransferase EZH2: E(z); calmodulin-lysine N-methyltransferase: 126564576.
* Protein N6,N6-dimethyl-L-lysine => Protein N6,N6,N6-trimethyl-L-lysine. S-Adenosyl-L-methionine + Protein N6,N6-dimethyl-L-lysine <=> S-Adenosyl-L-homocysteine + Protein N6,N6,N6-trimethyl-L-lysine (R04867, EC 2.1.1.354, 2.1.1.355, 2.1.1.356, 2.1.1.360, 2.1.1.60). Catalysed by [histone H3]-lysine4 N-trimethyltransferase ASH1L: ash1; [histone H3]-lysine4 N-trimethyltransferase MLL1: trx; [histone H3]-lysine9 N-trimethyltransferase EHMT: G9a; [histone H3]-lysine4 N-trimethyltransferase SETD1: Set1; [histone H3]-lysine36 N-dimethyltransferase NSD2: NSD; [histone H3]-lysine4/36 N-trimethyltransferase SMYD: Smyd3; [histone H3]-lysine79 N-trimethyltransferase: gpp; [histone H3]-lysine27 N-trimethyltransferase EZH2: E(z); calmodulin-lysine N-methyltransferase: 126564576.
* 4-Trimethylammoniobutanal => 4-Trimethylammoniobutanoate. 4-Trimethylammoniobutanal + NAD+ + H2O <=> 4-Trimethylammoniobutanoate + NADH + H+ (R03283, EC 1.2.1.3). Catalysed by aldehyde dehydrogenase (NAD+): Aldh (126557768), 126557866, 126565151; aldehyde dehydrogenase family 7 member A1: Aldh7A1.
* 4-Trimethylammoniobutanoate => Carnitine. 4-Trimethylammoniobutanoate + 2-Oxoglutarate + Oxygen <=> Carnitine + Succinate + CO2 (R02397, EC 1.14.11.1). Catalysed by gamma-butyrobetaine dioxygenase: 126564609, 126565203.
